Organism: Aliivibrio fischeri ES114. Proteins placed by automatic annotation (unreviewed entries).

Sub-pathway: formate from formaldehyde (glutathione route)
Step 1 of 3: S-(hydroxymethyl)glutathione synthase (EC 4.4.1.22). Genes: gfa (VF_A0007, Q5E1L9)
  S-(hydroxymethyl)glutathione = glutathione + formaldehyde [RHEA:22488]

Pathway: formaldehyde degradation (one-carbon metabolism) in Aliivibrio fischeri ES114.
